Lagging strand synthesis

Organism: Chlamydomonas reinhardtii
Source: Plant Reactome R-CRE-9675885

Inferred computationally, by protein orthology, from the curated rice pathway; names of forms and residue numbers follow that pathway's proteins.

Parent pathway: DNA strand Elongation

Steps in order:

Step 1: Formation of Okazaki fragments
Inputs: Processive complex
Outputs: Processive complex:Okazaki fragment
Compartment: nucleoplasm
Catalyst: DNA polymerase delta tetramer, DNA-directed DNA polymerase activity (EC 2.7.7.7)
Where:
  Processive complex = complex of DNA polymerase delta tetramer, RNA primer:DNA primer:origin duplex:PCNA homotrimer
  DNA polymerase delta tetramer = complex of CHLRE_01g015250v5, CHLRE_08g374050v5, Ghost homologue of POLD3, CHLRE_06g292950v5
  RNA primer:DNA primer:origin duplex:PCNA homotrimer = complex of RNA primer:origin duplex:DNA primer, PCNA homotrimer
  RNA primer:origin duplex:DNA primer = complex of DNA primer, RNA primer:origin duplex:DNA polymerase alpha:primase complex
  RNA primer:origin duplex:DNA polymerase alpha:primase complex = complex of RNA primer, origin of replication, DNA polymerase alpha:primase
  DNA polymerase alpha:primase = complex of CHLRE_04g214350v5, Ghost homologue of POLA2, CHLRE_06g293000v5, Ghost homologue of POLA4
  PCNA homotrimer = complex of 3 CHLRE_12g515850v5
  Processive complex:Okazaki fragment = complex of Processive complex, Okazaki fragment
Follows, from another pathway: Formation of Processive complex (in Leading strand synthesis)
Followed by: step 2

Step 2: Formation of Flap intermediate
Inputs: Processive complex:Okazaki fragment
Outputs: Processive complex:Okazaki fragment:Flap
Compartment: nucleoplasm
Where:
  Processive complex:Okazaki fragment:Flap = complex of Processive complex:Okazaki fragment, Flap
Followed by: step 3

Step 3: Binding of RPA to the Flap
Inputs: RPA-C + Processive complex:Okazaki fragment:Flap
Outputs: Processive complex:Okazaki fragment:Flap:RPA heterotrimer
Compartment: nucleoplasm
Where:
  RPA-C = complex of Ghost homologue of RPA3, CHLRE_17g718850v5, Ghost homologue of RPA2C
  Processive complex:Okazaki fragment:Flap:RPA heterotrimer = complex of Processive complex:Okazaki fragment:Flap, RPA-C

Members (7): CHLRE_01g015250v5, CHLRE_04g214350v5, CHLRE_06g292950v5, CHLRE_06g293000v5, CHLRE_08g374050v5, CHLRE_12g515850v5, CHLRE_17g718850v5